Erythritol degradation in Allomesorhizobium camelthorni

Class: Carbohydrate metabolism. Proteins placed by automatic annotation (unreviewed entries).

Member: L-erythrulose-1-phosphate isomerase (EC 5.3.1.33). Genes: tpiA (G6N73_28700, A0A6G4WLG6)
  L-erythrulose 1-phosphate = D-erythrulose 4-phosphate [RHEA:49588]
